# Amino acid metabolism > pyruvate group amino acid biosynthesis > pyruvate-derived amino acids > acetolactate synthase complex > catalytic subunit

Organism: Chenopodium quinoa
Source: MapMan bin assignment (MapMan store resource 546)

Genes assigned to this bin (4):
- aur62029606-ra
- aur62017833-ra
- aur62003521-ra
- aur62034831-ra

Identifier: 4.3.2.1.1
Parent bin: Amino acid metabolism > pyruvate group amino acid biosynthesis > pyruvate-derived amino acids > acetolactate synthase complex
